A KEGG organism pathway
Organism: Tolypothrix sp. PCC 7910 (Prokaryotes > Bacteria > Cyanobacteriota > Tolypothrix)
The steps and any description are KEGG's general ones. This genome's genes are matched to them by orthology.

Reactions
- UDP-glucose => UDP-glucuronate. UDP-glucose + H2O + 2 NAD+ <=> UDP-glucuronate + 2 NADH + 2 H+ (R00286, EC 1.1.1.22). Catalysed by UDPglucose 6-dehydrogenase: HCG51_21745.
- L-Gulonate <=> L-Gulono-1,4-lactone. L-Gulono-1,4-lactone + H2O <=> L-Gulonate (R02933, EC 3.1.1.17). Catalysed by gluconolactonase: HCG51_01500, HCG51_06420.
- myo-Inositol => D-Glucuronate. myo-Inositol + Oxygen <=> D-Glucuronate + H2O (R01184, EC 1.13.99.1). Catalysed by inositol oxygenase: HCG51_32815.
- D-Glucuronolactone <=> D-Glucarate. D-Glucuronolactone + NAD+ + 2 H2O <=> D-Glucarate + NADH + H+ (R02957, EC 1.2.1.3). Catalysed by aldehyde dehydrogenase (NAD+): HCG51_09155, HCG51_09625.
- 2,5-Dioxopentanoate <=> 2-Oxoglutarate. 2,5-Dioxopentanoate + NADP+ + H2O <=> 2-Oxoglutarate + NADPH + H+ (R00264, EC 1.2.1.3). Catalysed by aldehyde dehydrogenase (NAD+): HCG51_09155, HCG51_09625.
- 5-Dehydro-4-deoxy-D-glucarate <=> 2-Hydroxy-3-oxopropanoate + Pyruvate. 5-Dehydro-4-deoxy-D-glucarate <=> Pyruvate + 2-Hydroxy-3-oxopropanoate (R02754, EC 4.1.2.20). Catalysed by 2-dehydro-3-deoxyglucarate aldolase: HCG51_28395.
- 2-Hydroxy-3-oxopropanoate + Pyruvate <=> 2-Dehydro-3-deoxy-D-glucarate (R03277, EC 4.1.2.20). Catalysed by 2-dehydro-3-deoxyglucarate aldolase: HCG51_28395.

Name of this pathway: Ascorbate and aldarate metabolism - Tolypothrix sp. PCC 7910
KEGG pathway toq00053
Class: Metabolism > Carbohydrate metabolism
